EMBL GEMs Halarsenatibacter silvermanii SLAS 1, a genome-scale metabolic model of Halarsenatibacter silvermanii SLAS 1: subsystems with one or two reactions
The model file names no subsystems; reactions are grouped by the subsystem or pathway that their identifiers have in BiGG, VMH, KEGG or MetaCyc, so a group may be only a fragment of its pathway.

Glycolysis
1. Dehydrogluconokinase, EC 2.7.1.13
   ATP + 2 H+ + 2-Dehydro-D-gluconate -> ADP + 6-Phospho-2-dehydro-D-gluconate  (cytosol)
   Genes: WP_089760077.1
2. Phosphogluconate 2 dehydrogenase, EC 1.1.1.43
   NADPH + 6-Phospho-2-dehydro-D-gluconate <-> 6-Phospho-D-gluconate + 2 H+ + NADP+  (cytosol)
   Genes: WP_089762205.1

PHAs Metabolism
1. 3 Hydroxyacyl ACPCoA Transacylase
   (R)-3-Hydroxytetradecanoyl-[acyl-carrier protein] + CoA <-> Acyl carrier protein + (R)-3-hydroxytetradecanoyl-coa  (cytosol)
2. 3R  3 Hydroxyacyl CoANADP oxidoreductase, EC 1.1.1.36
   3-Oxotetradecanoyl-CoA + H+ + NADPH <-> NADP+ + (R)-3-hydroxytetradecanoyl-coa  (cytosol)

Aromatic Compounds Degradation, B Ketoadipate pathway
1. 3-oxoadipate CoA-transferase, EC 2.8.3.6
   Succinyl-CoA + 3-Oxoadipate -> 3-Oxoadipyl-CoA + Succinate  (cytosol)

Benzoate degradation
1. 3-oxoadipyl-CoA thiolase, EC 2.3.1.174
   CoA + 3-Oxoadipyl-CoA -> Acetyl-CoA + Succinyl-CoA  (cytosol)
   Genes: WP_089761278.1

Lipids
1. Acyl CoA dehydrogenase  2 methylbutnoyl CoA, EC 1.3.99.2
   O2 + 2 2-Methylbutanoyl-CoA -> 2 H2O + 2 Trans-2-Methylbut-2-enoyl-CoA  (cytosol)

Pyruvate Met
1. Acylphosphatase (2), EC 3.6.1.7
   Acetyl phosphate + H2O -> Acetate + H+ + Phosphate  (cytosol)
   Genes: WP_089759188.1

Nucleotides
1. Adenylate kinase (d form)
   DAMP + DATP <-> 2 DADP  (cytosol)
   Genes: WP_089759942.1

Thiamine metabolism
1. 4 amino 5 hydroxymethyl 2 methylpyrimidine synthetase
   5-amino-1-(5-phospho-D-ribosyl)imidazole + 2 H+ -> 4-Amino-5-hydroxymethyl-2-methylpyrimidine + Glycolaldehyde + Phosphate  (cytosol)
2. Thiaminase, EC 3.5.99.2
   H2O + Thiamin -> 4-Amino-5-hydroxymethyl-2-methylpyrimidine + 4-Methyl-5-(2-hydroxyethyl)-thiazole + H+  (cytosol)
   Genes: WP_089760827.1

IMP Biosynthesis
1. Phosphoribosylaminoimidazole carboxylase, EC 4.1.1.21
   5-amino-1-(5-phospho-D-ribosyl)imidazole + CO2 <-> 5-amino-1-(5-phospho-D-ribosyl)imidazole-4-carboxylate + H+  (cytosol)
   Genes: WP_089760640.1 and WP_089760692.1

Stickland Reaction
1. D-alanine transaminase, EC 2.6.1.21
   2-Oxoglutarate + D-Alanine <-> D-Glutamate + Pyruvate  (cytosol)
   Genes: WP_089757516.1

Redox Metabolism
1. Peroxidase (multiple substrates), EC 1.11.1.7
   Hydrogen peroxide + Methanol -> Formaldehyde + 2 H2O  (cytosol)
   Genes: WP_089762225.1
2. Aldehyde dehydrogenase  formaldehyde  NAD, EC 1.2.1.46
   Formaldehyde + H2O + NAD+ -> Formate + 2 H+ + NADH  (cytosol)
   Genes: WP_089760387.1

Tryptophan metabolism
1. Aldehyde dehydrogenase (indole-3-acetaldehyde, NAD), EC 1.2.1.3
   H2O + NAD+ + Indole 3 acetaldehyde -> 2 H+ + NADH + Indole 3 acetate  (cytosol)
   Genes: WP_089760387.1
2. Tryptophan transaminase, EC 2.6.1.27
   2-Oxoglutarate + L-Tryptophan <-> L-Glutamate + Indolepyruvate  (cytosol)
   Genes: WP_089759718.1 or WP_089759839.1 or WP_089760797.1

Phenylalanine, tyrosine and tryptophan biosynthesis
1. Anthranilate synthase 2, EC 4.1.3.27
   Chorismate + Ammonium -> Anthranilate + H+ + H2O + Pyruvate  (cytosol)
   Genes: WP_089758352.1 and WP_089758354.1

Glycine, serine and threonine metabolism
1. Betaine-aldehyde dehydrogenase, EC 1.2.1.8
   Betaine aldehyde + H2O + NAD+ -> Glycine betaine + 2 H+ + NADH  (cytosol)
   Genes: WP_089760387.1
2. Glycine-cleavage complex, EC 1.4.4.2
   Glycine + H+ + Lipoylprotein -> CO2 + S Aminomethyldihydrolipoylprotein  (cytosol)
   Genes: (WP_089760765.1 and WP_089760811.1) or (WP_089760646.1 and WP_089760765.1 and WP_089760767.1 and WP_089760811.1)

Alternate Carbon and Nitrogen source, Amines and Polyamines Metabolism
1. Betaine-aldehyde dehydrogenase, EC 1.2.1.8
   Betaine aldehyde + H2O + NADP+ -> Glycine betaine + 2 H+ + NADPH  (cytosol)
   Genes: WP_089760387.1

Aromatic Compound degradation
1. Benzoylsuccinyl-CoA thiolase
   CoA + 4 H+ + O-Succinylbenzoyl-CoA <-> Succinyl-CoA + Benzoyl-CoA  (cytosol)
2. Succinyl:benzoate CoA transferase
   4 H+ + Succinyl-CoA + Benzoate <-> Succinate + Benzoyl-CoA  (cytosol)

Other Amino Acid Metabolism
1. Choline dehydrogenase, EC 1.1.1.1
   Choline + NAD+ -> Betaine aldehyde + H+ + NADH  (cytosol)
   Genes: WP_089759864.1

Other function
1. Choline dehydrogenase  FAD dependent, EC 1.1.99.1
   Choline + FAD -> Betaine aldehyde + FADH2  (cytosol)
   Genes: WP_089760098.1

Polyprenyl Metabolism
1. Decaprenyl synthase, EC 2.5.1.91
   Farnesyl diphosphate + 7 Isopentenyl diphosphate -> 7 Diphosphate + All trans Decaprenyl diphosphate  (cytosol)
   Genes: WP_089759118.1
2. Undecaprenyl-diphosphate synthase
   Isopentenyl diphosphate + All trans Decaprenyl diphosphate -> Diphosphate + Undecaprenyl diphosphate  (cytosol)
   Genes: WP_089759118.1

Fatty Acid Metabolism
1. FAO10
   ATP + 9 CoA + 7 FAD + 8 H2O + 8 NAD+ + Octadecenoate (n-C18:1) -> 9 Acetyl-CoA + AMP + 7 FADH2 + 8 H+ + 8 NADH + Diphosphate  (cytosol)
2. Fatty acid oxidation (octadecanoate)
   ATP + 9 CoA + 8 FAD + 8 H2O + 8 NAD+ + Octadecanoate (n-C18:0) -> 9 Acetyl-CoA + AMP + 8 FADH2 + 8 H+ + 8 NADH + Diphosphate  (cytosol)

Fructose and mannose metabolism
1. D Fructose 1 phosphate D glyceraldehyde 3 phosphate lyase, EC 4.1.2.13
   D-Fructose 1-phosphate <-> Dihydroxyacetone phosphate + D-Glyceraldehyde  (cytosol)
   Genes: WP_089757891.1
2. D sorbitol dehydrogenase  D fructose producing, EC 1.1.1.15
   NAD+ + D-Sorbitol -> D-Fructose + H+ + NADH  (cytosol)
   Genes: WP_089759287.1

Wood Ljungadhl Pathway
1. Formate Dehydrogenase(Ferredoxin dependent)
   CO2 + H+ + Ferredoxin (reduced form 4:2) -> Formate + Ferredoxin (oxidized form 4:2)  (cytosol)
   Genes: WP_089758986.1 or WP_089761741.1
2. 5,10-methylenetetrahydrofolate reductase (Ferredoxin) Electron bifurcating
   H+ + 5,10-Methylenetetrahydrofolate + 2 NADH + Ferredoxin (oxidized form 4:2) <-> 5-Methyltetrahydrofolate + 2 NAD+ + Ferredoxin (reduced form 4:2)  (cytosol)
   Genes: WP_089757982.1 and WP_089757983.1

One carbon pool by folate
1. Glycine cleavage complex, EC 2.1.2.10
   5,6,7,8-Tetrahydrofolate + S Aminomethyldihydrolipoylprotein -> 5,10-Methylenetetrahydrofolate + Ammonium + Dihydrolipolprotein  (cytosol)
   Genes: WP_089760769.1 or (WP_089760767.1 and WP_089760769.1)

Putative Transporters
1. D-glucarate transport via proton symport, reversible
   D-Glucarate [extracellular space] + H+ [extracellular space] <-> D-Glucarate [cytosol] + H+ [cytosol]

Glyoxylate Metabolism
1. Glycerate kinase, EC 2.7.1.31
   ATP + (R)-Glycerate -> 3-Phospho-D-glycerate + ADP + H+  (cytosol)
   Genes: WP_089757667.1

Calvin cycle/Pentose phosphate pathway
1. Glyoxalase I; Ni-dependent, EC 4.4.1.5
   (R)-S-Lactoylglutathione <-> Reduced glutathione + Methylglyoxal  (cytosol)

Nitrite metabolism
1. Hydroxylamine reductase, EC 1.7.99.1
   2 H+ + NADH + Hydroxylamine -> H2O + NAD+ + Ammonium  (cytosol)
   Genes: WP_089759014.1
2. NTRARz
   Nitrate + Reduced thioredoxin -> H2O + Nitrite + Oxidized thioredoxin  (cytosol)
   Genes: WP_089761734.1

Citrate cycle (TCA cycle)
1. Isocitrate dehydrogenase (NAD), EC 1.1.1.41
   Isocitrate + NAD+ <-> 2-Oxoglutarate + CO2 + NADH  (cytosol)
   Genes: WP_089758339.1

Channel-type facilitator
1. Potassium transport out via proton antiport
   Potassium [cytosol] + H+ [extracellular space] -> H+ [cytosol] + Potassium [extracellular space]
   Genes: WP_089758741.1 or WP_089758749.1 or WP_089758751.1

Inositol phosphate metabolism
1. Myo Inositol 1 phosphate synthase, EC 5.5.1.4
   D-Glucose 6-phosphate -> 1D-myo-Inositol 1-phosphate  (cytosol)
   Genes: WP_089758312.1

1 2 Propanediol Catabolism
1. Methylmalonate-semialdehyde dehydrogenase (propanol), EC 1.2.1.87
   CoA + NAD+ + Propanal <-> H+ + NADH + Propanoyl-CoA  (cytosol)

Starch and sucrose metabolism
1. Maltose phosphorylase, EC 2.4.1.8
   Maltose + Phosphate -> D-Glucose + Beta D Glucose 1 phosphate  (cytosol)
   Genes: WP_089757909.1

Nicotinate and nicotinamide metabolism
1. NAPRTase, EC 2.4.2.11
   H+ + Nicotinate + 5-Phospho-alpha-D-ribose 1-diphosphate -> Nicotinate D-ribonucleotide + Diphosphate  (cytosol)
   Genes: WP_089758788.1

Purine metabolism
1. Nucleoside diphosphate kinase  ATPIDP, EC 2.7.4.6
   ATP + IDP -> ADP + ITP  (cytosol)
   Genes: WP_089760079.1

Biomass and maintenance functions
1. Nucleoside-triphosphatase (ATP), EC 3.6.4.9
   ATP + H2O -> ADP + H+ + Phosphate  (cytosol)
   Genes: WP_089758410.1 or WP_089758590.1 or WP_089760832.1
2. ATP maintenance requirement, EC 3.6.1.15, 3.6.1.3, 3.6.1.5
   ATP + H2O -> ADP + H+ + Phosphate  (cytosol)
   Genes: none (spontaneous)

Nitrate Reduction Pathway
1. Nitrite Reductase (hydroxylamine forming)
   5 H+ + Nitrite + 2 Ferredoxin (reduced form 4:2) -> H2O + 2 Ferredoxin (oxidized form 4:2) + Hydroxylamine  (cytosol)

Amino Acid Metabolism
1. Ornithine transacetylase, EC 2.3.1.35
   N2-Acetyl-L-ornithine + L-Glutamate <-> N-Acetyl-L-glutamate + Ornithine  (cytosol)
   Genes: WP_089758402.1 or WP_089759813.1
2. Phenylacetate-CoA ligase (indoleacetate)
   ATP + CoA + Indole 3 acetate -> AMP + Diphosphate + S-2-(indol-3-yl)acetyl-CoA  (cytosol)

Folate biosynthesis
1. PABB, EC 2.6.1.85
   Chorismate + Ammonium -> 4-amino-4-deoxychorismate + H2O  (cytosol)

Propanoate metabolism
1. Propionyl-CoA carboxylase, EC 6.4.1.3
   ATP + Bicarbonate + Propanoyl-CoA -> ADP + H+ + (S)-Methylmalonyl-CoA + Phosphate  (cytosol)
   Genes: WP_089758038.1 and WP_089758041.1

CoA Biosynthesis
1. 4'-Phosphopantothenate:L-cysteine ligase, EC 6.3.2.5
   D-4'-Phosphopantothenate + ATP + L-Cysteine -> N-((R)-4-Phosphopantothenoyl)-L-cysteine + AMP + H+ + Diphosphate  (cytosol)
   Genes: WP_089758431.1

Starch metabolism
1. Pullulane hydrolysis by alpha-1,6 pullulanase and ?
   399 H2O + Pullulan (n=1200 repeat units, alpha-1,4 and alph-1,6 bounds) -> 400 Maltotriose  (extracellular space)
   Genes: WP_089757566.1

Vitamin B6 metabolism
1. Pyridoxine oxidase, EC 1.4.3.5
   O2 + Pyridoxine -> Hydrogen peroxide + Pyridoxal  (cytosol)
   Genes: WP_089759985.1

Secondary transporters
1. D sorbitol transport in via proton symport
   H+ [extracellular space] + D-Sorbitol [extracellular space] -> H+ [cytosol] + D-Sorbitol [cytosol]

Glycogen and sucrose metabolism
1. Sucrose phosphate synthase, EC 2.4.1.14
   D-Fructose 6-phosphate + UDPglucose -> H+ + Sucrose 6-phosphate + UDP  (cytosol)
   Genes: WP_089760145.1

Alanine, aspartate and glutamate metabolism
1. Serine-pyruvate aminotransferase, EC 2.6.1.51
   Pyruvate + L-Serine <-> L-Alanine + Hydroxypyruvate  (cytosol)
   Genes: WP_089759801.1

SUCC transport
1. Succinate transport via ABC system
   ATP [cytosol] + H2O [cytosol] + Succinate [extracellular space] -> ADP [cytosol] + H+ [cytosol] + Phosphate [cytosol] + Succinate [cytosol]
   Genes: WP_089761894.1

Cofactor and Prosthetic Group Metabolism
1. Hydrogen peroxide reductase (thioredoxin), EC 1.11.1.16
   Hydrogen peroxide + Reduced thioredoxin -> 2 H2O + Oxidized thioredoxin  (cytosol)
   Genes: WP_089757903.1 and WP_089758760.1

Oxidative Phosphorylation
1. Thioredoxin reductase (NADPH), EC 1.8.1.9
   H+ + NADPH + Oxidized thioredoxin -> NADP+ + Reduced thioredoxin  (cytosol)
   Genes: WP_089759871.1 or WP_089761156.1 or (WP_089757903.1 and WP_089761156.1)

Sulfur metabolism
1. Thiosulfate Reductase, EC 2.8.1.3
   2 Reduced glutathione + Thiosulfate <-> Oxidized glutathione + Hydrogen sulfide + Sulfite  (cytosol)

Aminosugar metabolism
1. UDP-N-acetyl-D-glucosamine 2-epimerase (Hydrolysis), EC 5.1.3.7
   H2O + UDP-N-acetyl-D-glucosamine -> N-Acetyl-D-mannosamine + H+ + UDP  (cytosol)
   Genes: WP_089757781.1